Organism: Allium sativum
Source: MapMan bin assignment (PLAZA 5.0)

Genes assigned to this bin (1):
- Asa5G04379

MapMan bin: Nutrient uptake > sulfur assimilation > sulfite detoxification > sulfite oxidase
Identifier: 25.2.2.1
Parent bin: Nutrient uptake > sulfur assimilation > sulfite detoxification
